Phosphatidylethanolamine biosynthesis in Trypanosoma equiperdum

Class: Phospholipid metabolism. Proteins placed by automatic annotation (unreviewed entries).

Sub-pathway: phosphatidylethanolamine from ethanolamine
Step 2 of 3: ethanolamine-phosphate cytidylyltransferase (EC 2.7.7.14). Genes: TEOVI_000605400 (A0A1G4IKH0)
  phosphoethanolamine + CTP + H(+) = CDP-ethanolamine + diphosphate [RHEA:24592]

Not placed at a step:
Other members. Genes: TEOVI_000510000 (A0A1G4HY64), TEOVI_000797800 (A0A1G4I9W8)
